A KEGG organism pathway
Organism: Actinobacillus indolicus (Prokaryotes > Bacteria > other Gammaproteobacteria > Actinobacillus)
The steps and any description are KEGG's general ones. This genome's genes are matched to them by orthology.

Reaction sequence 1:
1. D-Galactose <=> alpha-D-Galactose (R10619, EC 5.1.3.3). Catalysed by aldose 1-epimerase: EXH44_08555.
2. alpha-D-Galactose => alpha-D-Galactose 1-phosphate. ATP + alpha-D-Galactose <=> ADP + alpha-D-Galactose 1-phosphate (R01092, EC 2.7.1.6). Catalysed by galactokinase: galK (EXH44_08560).
3. alpha-D-Galactose 1-phosphate + UDP-glucose <=> UDP-alpha-D-galactose + D-Glucose 1-phosphate. UDP-glucose + alpha-D-Galactose 1-phosphate <=> D-Glucose 1-phosphate + UDP-alpha-D-galactose (R00955, EC 2.7.7.12). Catalysed by UDPglucose--hexose-1-phosphate uridylyltransferase: EXH44_08565.
4. UDP-alpha-D-galactose <=> UDP-glucose. UDP-glucose <=> UDP-alpha-D-galactose (R00291, EC 5.1.3.2). Catalysed by UDP-glucose 4-epimerase: galE (EXH44_08440).

Further reactions:
- UDP-alpha-D-galactose <=> UDP-alpha-D-galactofuranose (R00505, EC 5.4.99.9). Catalysed by UDP-galactopyranose mutase: glf (EXH44_03745).
- D-Tagatose 6-phosphate <=> D-Tagatose 1,6-bisphosphate. D-Tagatose 6-phosphate + ATP <=> D-Tagatose 1,6-bisphosphate + ADP (R03236, EC 2.7.1.11). Catalysed by 6-phosphofructokinase 1: pfkA (EXH44_08140).
- D-Tagatose 1,6-bisphosphate <=> Glycerone phosphate + D-Glyceraldehyde 3-phosphate (R01069, EC 4.1.2.40). Catalysed by tagatose 1,6-diphosphate aldolase: lacD (EXH44_01045); D-tagatose-1,6-bisphosphate aldolase subunit GatZ/KbaZ: gatZ (EXH44_04395).
- D-Tagatose 6-phosphate <=> D-Tagatose 1,6-bisphosphate. CTP + D-Tagatose 6-phosphate <=> CDP + D-Tagatose 1,6-bisphosphate (R03237, EC 2.7.1.11). Catalysed by 6-phosphofructokinase 1: pfkA.
- D-Tagatose 6-phosphate <=> D-Tagatose 1,6-bisphosphate. UTP + D-Tagatose 6-phosphate <=> UDP + D-Tagatose 1,6-bisphosphate (R03238, EC 2.7.1.11). Catalysed by 6-phosphofructokinase 1: pfkA.
- D-Tagatose 6-phosphate <=> D-Tagatose 1,6-bisphosphate. ITP + D-Tagatose 6-phosphate <=> IDP + D-Tagatose 1,6-bisphosphate (R03239, EC 2.7.1.11). Catalysed by 6-phosphofructokinase 1: pfkA.
- Lactose => alpha-D-Glucose + D-Galactose. Lactose + H2O <=> alpha-D-Glucose + D-Galactose (R01678, EC 3.2.1.23). Catalysed by beta-galactosidase: EXH44_07930.
- Galactan => D-Galactose. Galactan + H2O <=> D-Galactose + Galactan (R01105, EC 3.2.1.23). Catalysed by beta-galactosidase: EXH44_07930; beta-galactosidase: EXH44_01055.
- Sucrose => D-Glucose + D-Fructose. Sucrose + H2O <=> D-Fructose + D-Glucose (R00801, EC 3.2.1.26). Catalysed by beta-fructofuranosidase: EXH44_07255.
- Raffinose => Melibiose. Raffinose + H2O <=> Melibiose + D-Fructose (R02410, EC 3.2.1.26). Catalysed by beta-fructofuranosidase: EXH44_07255.
- Stachyose => D-Gal alpha 1->6D-Gal alpha 1->6D-Glucose. Stachyose + H2O <=> D-Gal alpha 1->6D-Gal alpha 1->6D-Glucose + D-Fructose (R03635, EC 3.2.1.26). Catalysed by beta-fructofuranosidase: EXH44_07255.
- D-Glucose 1-phosphate <=> UDP-glucose. UTP + D-Glucose 1-phosphate <=> Diphosphate + UDP-glucose (R00289, EC 2.7.7.9). Catalysed by UTP--glucose-1-phosphate uridylyltransferase: galU (EXH44_00255).
- D-Galactosamine 6-phosphate => D-Tagatose 6-phosphate. D-Galactosamine 6-phosphate + H2O <=> D-Tagatose 6-phosphate + Ammonia (R08365, EC 3.5.99.-). Catalysed by D-galactosamine 6-phosphate deaminase/isomerase: EXH44_01080.

This pathway is Galactose metabolism - Actinobacillus indolicus.
KEGG pathway aio00052
Class: Metabolism > Carbohydrate metabolism

Modules complete in this genome:
- Galactose degradation, Leloir pathway, galactose => alpha-D-glucose-1P (M00632)
- UDP-Gal biosynthesis, Gal => UDP-Gal (M00554)
- UDP-Galf biosynthesis, UDP-Glc => UDP-Galf (M01004)
